A KEGG organism pathway
Organism: Pseudomonas oryziphila (Prokaryotes > Bacteria > other Gammaproteobacteria > Pseudomonas)
Genes are placed on KEGG's reference pathway by orthology. The organism may not use every step.

Reaction sequence 1
Step 1: L-Glutamate => L-Glutamyl-tRNA(Glu). tRNA(Glu) + L-Glutamate + ATP <=> L-Glutamyl-tRNA(Glu) + Diphosphate + AMP (R05578, EC 6.1.1.17). Catalysed by glutamyl-tRNA synthetase: EJA05_08235.
Step 2: L-Glutamyl-tRNA(Glu) => (S)-4-Amino-5-oxopentanoate. L-Glutamyl-tRNA(Glu) + NADPH + H+ <=> (S)-4-Amino-5-oxopentanoate + tRNA(Glu) + NADP+ (R04109, EC 1.2.1.70). Catalysed by glutamyl-tRNA reductase: EJA05_24065.
Step 3: (S)-4-Amino-5-oxopentanoate => 5-Aminolevulinate. 5-Aminolevulinate <=> (S)-4-Amino-5-oxopentanoate (R02272, EC 5.4.3.8). Catalysed by glutamate-1-semialdehyde 2,1-aminomutase: hemL (EJA05_03415).
Step 4: 5-Aminolevulinate => Porphobilinogen. 2 5-Aminolevulinate <=> Porphobilinogen + 2 H2O (R00036, EC 4.2.1.24). Catalysed by porphobilinogen synthase: hemB (EJA05_00960).
Step 5: Porphobilinogen => Hydroxymethylbilane. 4 Porphobilinogen + H2O <=> Hydroxymethylbilane + 4 Ammonia (R00084, EC 2.5.1.61). Catalysed by hydroxymethylbilane synthase: EJA05_00770.
Step 6: Hydroxymethylbilane => Uroporphyrinogen III. Hydroxymethylbilane <=> Uroporphyrinogen III + H2O (R03165, EC 4.2.1.75). Catalysed by uroporphyrinogen-III synthase: EJA05_00775.
Step 7: Uroporphyrinogen III => Coproporphyrinogen III. Uroporphyrinogen III <=> Coproporphyrinogen III + 4 CO2 (R03197, EC 4.1.1.37). Catalysed by uroporphyrinogen decarboxylase: EJA05_26490.
Step 8: Coproporphyrinogen III => Protoporphyrinogen IX. Coproporphyrinogen III + Oxygen <=> Protoporphyrinogen IX + 2 CO2 + 2 H2O (R03220, EC 1.3.3.3). Catalysed by coproporphyrinogen III oxidase: EJA05_00155. Alternatively: Coproporphyrinogen III + 2 S-Adenosyl-L-methionine <=> Protoporphyrinogen IX + 2 CO2 + 2 L-Methionine + 2 5'-Deoxyadenosine (R06895, EC 1.3.98.3). Catalysed by oxygen-independent coproporphyrinogen III oxidase: hemN (EJA05_19680).
Step 9: Protoporphyrinogen IX => Protoporphyrin. Protoporphyrinogen IX + 3 Acceptor <=> Protoporphyrin + 3 Reduced acceptor (R12605, EC 1.3.99.-). Catalysed by protoporphyrinogen IX oxidase: hemJ (EJA05_02375).
Step 10: Protoporphyrin => Heme. Protoporphyrin + Fe2+ <=> Heme + 2 H+ (R00310, EC 4.98.1.1). Catalysed by protoporphyrin/coproporphyrin ferrochelatase: EJA05_24005.

Reaction sequence 2
Step 1: Cob(II)yrinate a,c diamide => Adenosyl cobyrinate a,c diamide. 2 ATP + 2 Cob(II)yrinate a,c diamide + [Reduced NADPH---hemoprotein reductase] <=> 2 Triphosphate + 2 Adenosyl cobyrinate a,c diamide + [Oxidized NADPH---hemoprotein reductase] (R12184, EC 2.5.1.17). Catalysed by cob(I)alamin adenosyltransferase: EJA05_05135; cob(I)alamin adenosyltransferase: cobO (EJA05_06795).
Step 2: Adenosyl cobyrinate a,c diamide => Adenosyl cobyrinate hexaamide. Adenosyl cobyrinate a,c diamide + 4 L-Glutamine + 4 ATP + 4 H2O <=> Adenosyl cobyrinate hexaamide + 4 L-Glutamate + 4 Orthophosphate + 4 ADP (R05225, EC 6.3.5.10). Catalysed by adenosylcobyric acid synthase: EJA05_06820.
Step 3: Adenosyl cobyrinate hexaamide => Adenosyl cobinamide. ATP + Adenosyl cobyrinate hexaamide + (R)-1-Aminopropan-2-ol <=> ADP + Orthophosphate + Adenosyl cobinamide (R07302, EC 6.3.1.10). Catalysed by cobalamin biosynthesis protein CobC: EJA05_06815; adenosylcobinamide-phosphate synthase: EJA05_06810.
Step 4: Adenosyl cobinamide => Adenosyl cobinamide phosphate. Adenosyl cobinamide + ATP <=> Adenosyl cobinamide phosphate + ADP (R05221, EC 2.7.1.156). Catalysed by adenosylcobinamide kinase / adenosylcobinamide-phosphate guanylyltransferase: EJA05_06825. Alternatively: Adenosyl cobinamide + GTP <=> Adenosyl cobinamide phosphate + GDP (R06558, EC 2.7.1.156). Catalysed by adenosylcobinamide kinase / adenosylcobinamide-phosphate guanylyltransferase: EJA05_06825.
- Alternative to steps 3-4: Adenosyl cobyrinate hexaamide => Adenosyl cobinamide phosphate. Adenosyl cobyrinate hexaamide + D-1-Aminopropan-2-ol O-phosphate + ATP <=> Adenosyl cobinamide phosphate + ADP + Orthophosphate (R06529, EC 6.3.1.10). Catalysed by cobalamin biosynthesis protein CobC: EJA05_06815; adenosylcobinamide-phosphate synthase: EJA05_06810.
Step 5: Adenosyl cobinamide phosphate => Adenosine-GDP-cobinamide. Adenosyl cobinamide phosphate + GTP <=> Adenosine-GDP-cobinamide + Diphosphate (R05222, EC 2.7.7.62). Catalysed by adenosylcobinamide kinase / adenosylcobinamide-phosphate guanylyltransferase: EJA05_06825.
Step 6: New starting compound: Dimethylbenzimidazole => N1-(5-Phospho-alpha-D-ribosyl)-5,6-dimethylbenzimidazole. Nicotinate D-ribonucleotide + Dimethylbenzimidazole <=> Nicotinate + N1-(5-Phospho-alpha-D-ribosyl)-5,6-dimethylbenzimidazole + H+ (R04148, EC 2.4.2.21). Catalysed by nicotinate-nucleotide--dimethylbenzimidazole phosphoribosyltransferase: cobT (EJA05_06830).
Step 7: N1-(5-Phospho-alpha-D-ribosyl)-5,6-dimethylbenzimidazole => alpha-Ribazole. N1-(5-Phospho-alpha-D-ribosyl)-5,6-dimethylbenzimidazole + H2O <=> alpha-Ribazole + Orthophosphate (R04594, EC 3.1.3.73). Catalysed by alpha-ribazole phosphatase: EJA05_06835.
Step 8: Adenosine-GDP-cobinamide + alpha-Ribazole => Cobamide coenzyme. Cobamide coenzyme + GMP <=> Adenosine-GDP-cobinamide + alpha-Ribazole (R05223, EC 2.7.8.26). Catalysed by adenosylcobinamide-GDP ribazoletransferase: EJA05_06840.

Reaction sequence 3
Step 1: L-Glutamyl-tRNA(Glu) => (S)-4-Amino-5-oxopentanoate. Reaction R04109 (EJA05_24065), as in step 2 of reaction sequence 1.
Step 2: (S)-4-Amino-5-oxopentanoate => 5-Aminolevulinate. Reaction R02272 (hemL), as in step 3 of reaction sequence 1.
Step 3: 5-Aminolevulinate => Porphobilinogen. Reaction R00036 (hemB), as in step 4 of reaction sequence 1.
Step 4: Porphobilinogen => Hydroxymethylbilane. Reaction R00084 (EJA05_00770), as in step 5 of reaction sequence 1.
Step 5: Hydroxymethylbilane => Uroporphyrinogen III. Reaction R03165 (EJA05_00775), as in step 6 of reaction sequence 1.
Step 6: Uroporphyrinogen III => Precorrin 2. 2 S-Adenosyl-L-methionine + Uroporphyrinogen III <=> 2 S-Adenosyl-L-homocysteine + Precorrin 2 (R03194, EC 2.1.1.107). Catalysed by uroporphyrin-III C-methyltransferase / precorrin-2 dehydrogenase / sirohydrochlorin ferrochelatase: cobA (EJA05_17910); uroporphyrin-III C-methyltransferase: cobA (EJA05_19840); uroporphyrin-III C-methyltransferase: EJA05_00780.
Step 7: Precorrin 2 => Sirohydrochlorin. Precorrin 2 + NAD+ <=> Sirohydrochlorin + NADH + H+ (R03947, EC 1.3.1.76). Catalysed by uroporphyrin-III C-methyltransferase / precorrin-2 dehydrogenase / sirohydrochlorin ferrochelatase: cobA.
Step 8: Sirohydrochlorin => Siroheme. Siroheme + 2 H+ <=> Fe2+ + Sirohydrochlorin (R02864, EC 4.99.1.4). Catalysed by uroporphyrin-III C-methyltransferase / precorrin-2 dehydrogenase / sirohydrochlorin ferrochelatase: cobA.

Reaction sequence 4 (genes listed for only part of it)
Step 1: Uroporphyrinogen III => Precorrin 2. Reaction R03194 (cobA, EJA05_00780), as in step 6 of reaction sequence 3.
Step 2: Precorrin 2 => Sirohydrochlorin. Reaction R03947 (cobA), as in step 7 of reaction sequence 3.
Step 3: Sirohydrochlorin => Cobalt-sirohydrochlorin. Reaction R05807. No gene is listed for this step.
Step 4: Cobalt-sirohydrochlorin => Cobalt-factor III. Cobalt-sirohydrochlorin + S-Adenosyl-L-methionine <=> Cobalt-factor III + S-Adenosyl-L-homocysteine (R05808, EC 2.1.1.151). Catalysed by precorrin-2/cobalt-factor-2 C20-methyltransferase: EJA05_25130.
Step 5: Cobalt-factor III => Cobalt-precorrin 4. S-Adenosyl-L-methionine + Cobalt-factor III + Reduced acceptor <=> S-Adenosyl-L-homocysteine + Cobalt-precorrin 4 + Acceptor (R11580, EC 2.1.1.272). Catalysed by cobalt-precorrin 5A hydrolase / cobalt-factor III methyltransferase / precorrin-3B C17-methyltransferase: cobJ (EJA05_25125).
Step 6: Cobalt-precorrin 4 => Cobalt-precorrin 5A. Cobalt-precorrin 4 + S-Adenosyl-L-methionine <=> Cobalt-precorrin 5A + S-Adenosyl-L-homocysteine (R05810, EC 2.1.1.271). Catalysed by precorrin-4/cobalt-precorrin-4 C11-methyltransferase: cobM (EJA05_14575).
Step 7: Cobalt-precorrin 5A => Cobalt-precorrin 5B. Cobalt-precorrin 5A + H2O <=> Cobalt-precorrin 5B + Acetaldehyde (R07772, EC 3.7.1.12). Catalysed by cobalt-precorrin 5A hydrolase: EJA05_14570; cobalt-precorrin 5A hydrolase / cobalt-factor III methyltransferase / precorrin-3B C17-methyltransferase: cobJ.
Step 8: Cobalt-precorrin 5B => Cobalt-precorrin 6. Cobalt-precorrin 5B + S-Adenosyl-L-methionine <=> Cobalt-precorrin 6 + S-Adenosyl-L-homocysteine (R07773, EC 2.1.1.195). Catalysed by cobalt-precorrin-5B (C1)-methyltransferase: EJA05_25150.
Step 9: Cobalt-precorrin 6 => Cobalt-dihydro-precorrin 6. Cobalt-precorrin 6 + NADH + H+ <=> Cobalt-dihydro-precorrin 6 + NAD+ (R05812, EC 1.3.1.106). Catalysed by precorrin-6A/cobalt-precorrin-6A reductase: EJA05_25155.
Step 10: Cobalt-dihydro-precorrin 6 => Cobalt-precorrin 7. Cobalt-dihydro-precorrin 6 + S-Adenosyl-L-methionine <=> Cobalt-precorrin 7 + S-Adenosyl-L-homocysteine + CO2 (R07774, EC 2.1.1.196). Catalysed by precorrin-6B C5,15-methyltransferase / cobalt-precorrin-6B C5,C15-methyltransferase: cbiE (EJA05_25145).
Step 11: Cobalt-precorrin 7 => Cobalt-precorrin 8. Cobalt-precorrin 7 + S-Adenosyl-L-methionine <=> Cobalt-precorrin 8 + S-Adenosyl-L-homocysteine (R07775, EC 2.1.1.289). Catalysed by precorrin-6B C5,15-methyltransferase / cobalt-precorrin-6B C5,C15-methyltransferase: cbiE.
Step 12: Cobalt-precorrin 8 <=> Cobyrinate (R05814, EC 5.4.99.60). Catalysed by precorrin-8X/cobalt-precorrin-8 methylmutase: EJA05_25135.
Step 13: Cobyrinate => Cob(II)yrinate a,c diamide. Cobyrinate + 2 L-Glutamine + 2 ATP + 2 H2O <=> Cob(II)yrinate a,c diamide + 2 L-Glutamate + 2 ADP + 2 Orthophosphate (R05815, EC 6.3.5.11). Catalysed by cobyrinic acid a,c-diamide synthase: EJA05_06800.

Reaction sequence 5
Step 1: Uroporphyrinogen III => Precorrin 2. Reaction R03194 (cobA, EJA05_00780), as in step 6 of reaction sequence 3.
Step 2: Precorrin 2 => Precorrin 3A. S-Adenosyl-L-methionine + Precorrin 2 <=> S-Adenosyl-L-homocysteine + Precorrin 3A + H+ (R03948, EC 2.1.1.130). Catalysed by precorrin-2/cobalt-factor-2 C20-methyltransferase: EJA05_25130.
Step 3: Precorrin 3A => Precorrin 3B. Precorrin 3A + Oxygen + NADH + H+ <=> Precorrin 3B + NAD+ + H2O (R05217, EC 1.14.13.83). Catalysed by precorrin-3B synthase: cobG (EJA05_25140).
Step 4: Precorrin 3B => Precorrin 4. S-Adenosyl-L-methionine + Precorrin 3B <=> S-Adenosyl-L-homocysteine + Precorrin 4 (R05180, EC 2.1.1.131). Catalysed by cobalt-precorrin 5A hydrolase / cobalt-factor III methyltransferase / precorrin-3B C17-methyltransferase: cobJ.
Step 5: Precorrin 4 => Precorrin 5. S-Adenosyl-L-methionine + Precorrin 4 <=> S-Adenosyl-L-homocysteine + Precorrin 5 (R05181, EC 2.1.1.133). Catalysed by precorrin-4/cobalt-precorrin-4 C11-methyltransferase: cobM.
Step 6: Precorrin 5 => Precorrin 6X. Precorrin 6X + Acetate + S-Adenosyl-L-homocysteine <=> Precorrin 5 + S-Adenosyl-L-methionine + H2O (R05219, EC 2.1.1.152). Catalysed by precorrin-6A synthase: cobF (EJA05_11505).
Step 7: Precorrin 6X => Precorrin 6Y. Precorrin 6Y + NADP+ <=> Precorrin 6X + NADPH + H+ (R05150, EC 1.3.1.54). Catalysed by precorrin-6A/cobalt-precorrin-6A reductase: EJA05_25155.
Step 8: Precorrin 6Y => Precorrin 8X. 2 S-Adenosyl-L-methionine + Precorrin 6Y <=> 2 S-Adenosyl-L-homocysteine + Precorrin 8X + CO2 (R05149, EC 2.1.1.132). Catalysed by precorrin-6B C5,15-methyltransferase / cobalt-precorrin-6B C5,C15-methyltransferase: cbiE.
Step 9: Precorrin 8X <=> Hydrogenobyrinate (R05177, EC 5.4.99.61). Catalysed by precorrin-8X/cobalt-precorrin-8 methylmutase: EJA05_25135.
Step 10: Hydrogenobyrinate => Hydrogenobyrinate a,c diamide. Hydrogenobyrinate + 2 L-Glutamine + 2 ATP + 2 H2O <=> Hydrogenobyrinate a,c diamide + 2 Orthophosphate + 2 L-Glutamate + 2 ADP (R05224, EC 6.3.5.9). Catalysed by cobyrinic acid a,c-diamide synthase: EJA05_06800.
Step 11: Hydrogenobyrinate a,c diamide => Cob(II)yrinate a,c diamide. Hydrogenobyrinate a,c diamide + Cobalt ion + ATP + H2O <=> Cob(II)yrinate a,c diamide + Orthophosphate + ADP + H+ (R05227, EC 6.6.1.2). Catalysed by cobaltochelatase CobN: cobN (EJA05_14550).

Further reactions
- Coproporphyrin III => Fe-coproporphyrin III. Fe-coproporphyrin III + 2 H+ <=> Coproporphyrin III + Fe2+ (R11329, EC 4.99.1.9). Catalysed by protoporphyrin/coproporphyrin ferrochelatase: EJA05_24005.
- Cob(I)yrinate a,c diamide => Adenosyl cobyrinate a,c diamide. Cob(I)yrinate a,c diamide + ATP <=> Adenosyl cobyrinate a,c diamide + Triphosphate (R05220, EC 2.5.1.17). Catalysed by cob(I)alamin adenosyltransferase: EJA05_05135; cob(I)alamin adenosyltransferase: cobO.
- Uroporphyrinogen I => Coproporphyrinogen I. Uroporphyrinogen I <=> Coproporphyrinogen I + 4 CO2 (R04972, EC 4.1.1.37). Catalysed by uroporphyrinogen decarboxylase: EJA05_26490.
- Protoporphyrin => Magnesium protoporphyrin. ATP + Protoporphyrin + Magnesium cation + H2O <=> ADP + Orthophosphate + Magnesium protoporphyrin + 2 H+ (R03877, EC 6.6.1.1). Catalysed by magnesium chelatase subunit I: EJA05_14545.
- Fe2+ => Fe3+. Oxygen + 4 Fe2+ + 4 H+ <=> 4 Fe3+ + 2 H2O (R00078, EC 1.16.3.1). Catalysed by bacterioferritin: EJA05_25300, bfr (EJA05_02685), bfr (EJA05_05895).
- Heme => Heme O. Heme + H2O + trans,trans-Farnesyl diphosphate <=> Heme O + Diphosphate (R07411, EC 2.5.1.141). Catalysed by heme o synthase: EJA05_23560, EJA05_00340.
- Heme O => Heme A. Heme O + H2O + 2 Acceptor <=> Heme A + 2 Reduced acceptor (R07412, EC 1.17.99.9). Catalysed by heme a synthase: EJA05_00335.
- Heme => Biliverdin-IX-delta + Fe2+. Heme + 3 Reduced acceptor + 3 Oxygen <=> Biliverdin-IX-delta + CO + Fe2+ + 3 Acceptor + 3 H2O (R11816, EC 1.14.99.58). Catalysed by heme oxygenase (biliverdin-IX-beta and delta-forming): EJA05_22540; heme oxygenase (biliverdin-IX-beta and delta-forming): EJA05_05180.
- Heme => Biliverdin-IX-beta + Fe2+. Heme + 3 Reduced acceptor + 3 Oxygen <=> Biliverdin-IX-beta + CO + Fe2+ + 3 Acceptor + 3 H2O (R11817, EC 1.14.99.58). Catalysed by heme oxygenase (biliverdin-IX-beta and delta-forming): EJA05_22540; heme oxygenase (biliverdin-IX-beta and delta-forming): EJA05_05180.
- Cob(I)alamin => Cobamide coenzyme. ATP + Cob(I)alamin <=> Triphosphate + Cobamide coenzyme (R01492, EC 2.5.1.17). Catalysed by cob(I)alamin adenosyltransferase: EJA05_05135; cob(I)alamin adenosyltransferase: cobO.
- Cobinamide => Adenosyl cobinamide. ATP + Cobinamide <=> Triphosphate + Adenosyl cobinamide (R07268, EC 2.5.1.17). Catalysed by cob(I)alamin adenosyltransferase: EJA05_05135; cob(I)alamin adenosyltransferase: cobO.

Compounds on the reference map, across all species
L-Glutamate; Heme; Glycine; L-Threonine; Cobamide coenzyme; 5-Aminolevulinate; Bilirubin; Biliverdin; Cytochrome c; Cob(II)alamin; Siroheme; Cob(I)alamin; Porphobilinogen; Aquacob(III)alamin; Hydroxymethylbilane; Uroporphyrinogen III; Protoporphyrinogen IX; Hemoglobin; Chlorophyllide; Protoporphyrin; Precorrin 2; Uroporphyrin III; 4,5-Dioxopentanoate; Cyanocobalamin; Protochlorophyllide; L-Glutamyl-tRNA(Glu); Transferrin[Fe(II)]2; Dimethylbenzimidazole; Transferrin[Fe(III)]2; (R)-1-Aminopropan-2-ol; Coproporphyrinogen III; Aminoimidazole ribotide; Magnesium protoporphyrin; (S)-4-Amino-5-oxopentanoate; D-1-Aminopropan-2-ol O-phosphate; Magnesium protoporphyrin monomethyl ester; N1-(5-Phospho-alpha-D-ribosyl)-5,6-dimethylbenzimidazole; Chlorophyll a; Chlorophyll b; Uroporphyrinogen I; Uroporphyrin I; Coproporphyrinogen I; Coproporphyrin I; Coproporphyrin III; Precorrin 3A; Cobyrinate; Cobinamide; alpha-Ribazole; Coenzyme F430; Sirohydrochlorin; Apoferritin; Apotransferrin; Oxyhemoglobin; Myoglobin; Cytochrome a; Catalase; Peroxidase; (3Z)-Phycocyanobilin; Bilirubin beta-diglucuronide; L-Urobilinogen; I-Urobilinogen; D-Urobilinogen; L-Urobilin; Urobilin; D-Urobilin; Pheophytin a; Bacteriopheophytin; (3Z)-Phycoerythrobilin; (3Z)-Phytochromobilin; Precorrin 6Y; Precorrin 6X; Hydrogenobyrinate; Precorrin 3B; Precorrin 4; Precorrin 8X; Precorrin 5; Hydrogenobyrinate a,c diamide; Cob(II)yrinate a,c diamide; Cob(I)yrinate a,c diamide; Adenosyl cobyrinate a,c diamide; Adenosyl cobyrinate hexaamide; Adenosyl cobinamide; Adenosyl cobinamide phosphate; Adenosine-GDP-cobinamide; Bacteriochlorophyll a; Bacteriochlorophyll b; Cobalt-sirohydrochlorin; Cobalt-precorrin 4; Cobalt-precorrin 6; Cobalt-dihydro-precorrin 6; Cobalt-precorrin 8; 15,16-Dihydrobiliverdin; 13(1)-Hydroxy-magnesium-protoporphyrin IX 13-monomethyl ester; 13(1)-Oxo-magnesium-protoporphyrin IX 13-monomethyl ester; Divinylprotochlorophyllide; Divinyl chlorophyllide a; Divinylchlorophyll a; Zn-Bacteriochlorophyll a; L-Threonine O-3-phosphate; Fe2+; Fe3+; Heme A; Heme O; Cobalt-precorrin 5A; Cobalt-precorrin 5B; Cobalt-precorrin 7; 7(1)-Hydroxychlorophyllide a; Chlorophyllide b; Cobalt-factor III; Pheophorbide a; Red chlorophyll catabolite; Pyropheophorbide a; Primary fluorescent chlorophyll catabolite; 7(1)-Hydroxychlorophyll a; 3-Vinylbacteriochlorophyllide a; 3-Hydroxyethylbacteriochlorophyllide a; 3-Hydroxyethylchlorophyllide a; Bacteriochlorophyllide a; Bacteriochlorophyllide b; 8-Ethyl-12-methyl-3-vinylbacteriochlorophyllide d; Bacteriochlorophyllide d; Bacteriochlorophyllide c; Bacteriochlorophyll d; Bacteriochlorophyll c; Ferritin; 5-Oxo-delta-bilirubin; Geranylgeranyl bacteriochlorophyllide a; Fe-coproporphyrin III; 8,12-Diethyl-3-vinylbacteriochlorophyllide d; 12-Ethyl-8-propyl-3-vinylbacteriochlorophyllide d; 12-Ethyl-8-isobutyl-3-vinylbacteriochlorophyllide d; 8-Ethyl-12-methylbacteriochlorophyllide d; 8,12-Diethylbacteriochlorophyllide d; 12-Ethyl-8-propylbacteriochlorophyllide d; 12-Ethyl-8-isobutylbacteriochlorophyllide d; Geranylgeranyl bacteriochlorophyllide b; Nickel-sirohydrochlorin; Nickel-sirohydrochlorin a,c-diamide; 15,17(3)-Seco-F430-17(3)-acid; Bacteriochlorophyllide e; Biliverdin-IX-delta; Biliverdin-IX-beta; 5-Hydroxybenzimidazole; 12,18-Didecarboxysiroheme; Dihydro-heme d1; Heme d1; 5-Methoxybenzimidazole; 5-Methoxy-6-methylbenzimidazole

This pathway is Porphyrin metabolism - Pseudomonas oryziphila.
KEGG pathway pory00860
Class: Metabolism > Metabolism of cofactors and vitamins

Porphyrins are a group of chemical compounds with the backbone ring structure consisting of four linked pyrrole units. Metal complexes of porphyrins, as well as those of corrinoids with the one-carbon shorter ring structure, play important biological roles. They include iron-containing heme, magnesium-containing chlorophyll, nickel-containing coenzyme F430 and cobalt-containing cobamide (such as vitamin B12 coenzyme) as shown in this map.

Modules complete in this genome
- Heme biosynthesis, plants and bacteria, glutamate => heme (M00121)
- Cobalamin biosynthesis, cobyrinate a,c-diamide => cobalamin (M00122)
- Siroheme biosynthesis, glutamyl-tRNA => siroheme (M00846)

Related pathways
- Purine metabolism; Alanine, aspartate and glutamate metabolism; Glycine, serine and threonine metabolism; Riboflavin metabolism
